Protein biosynthesis > organelle machinery > plastidial ribosome > large ribosomal subunit proteome > component psRPL5
Arabidopsis thaliana, MapMan bin assignment (PLAZA 5.0)

Identifier: 17.7.2.1.5
Parent bin: Protein biosynthesis > organelle machinery > plastidial ribosome > large ribosomal subunit proteome

Genes assigned to this bin (1):
- AT4G01310 (Ribosomal L5P family protein)
